Choline biosynthesis I

Organism: Citrullus lanatus
Source: Plant Reactome R-CLA-1119556; GO: choline biosynthetic process (GO:0042425)

Inferred computationally, by protein orthology, from the curated rice pathway; names of forms and residue numbers follow that pathway's proteins.

Part of: Fatty acid and lipid metabolism

Steps in order:

1. L-serine->ethanolamine+CO2
L-Ser -> ETA + CO2
Takes place in: cytosol
Catalysed by: Cla013825, carboxy-lyase activity (EC 4.1.1)
Where:
  L-Ser = L-serine zwitterion
  ETA = ethanolaminium(1+)
Next: step 2

2. ethanolamine+ATP->phosphoryl-ethanolamine+ADP
ETA + ATP -> PETA + ADP
Takes place in: cytosol
Catalysed by: Ethanolamine kinase, ethanolamine kinase activity (EC 2.7.1.82)
Where:
  PETA = O-phosphoethanolamine
  Ethanolamine kinase = any of Homologues of Ethanolamine kinase, Cla003692
  Homologues of Ethanolamine kinase = any of Cla016389, Cla009918, Cla000456
Next: step 3

3. phosphoryl-ethanolamine+SAM->N-methylethanolamine phosphate+SAH
PETA + AdoMet -> N-methylethanolamine phosphate + AdoHcy
Takes place in: cytosol
Where:
  AdoMet = S-adenosyl-L-methionine zwitterion
  AdoHcy = S-adenosyl-L-homocysteine zwitterion
Next: step 4

4. N-methylethanolamine phosphate+SAM->N-dimethylethanolamine phosphate+SAH
N-methylethanolamine phosphate + AdoMet -> N,N-dimethylethanolamine phosphate + AdoHcy
Takes place in: cytosol
Catalysed by: Homologues of Phosphoethanolamine N-methyltransferase, phosphoethanolamine N-methyltransferase activity (EC 2.1.1.103)
Where:
  Homologues of Phosphoethanolamine N-methyltransferase = any of Cla018456, Cla018926, Cla018925
Next: step 5

5. N-dimethylethanolamine phosphate+SAM->phosphoryl-choline+SAH
N,N-dimethylethanolamine phosphate + AdoMet -> ChoP + AdoHcy
Takes place in: cytosol
Where:
  ChoP = phosphocholine

Participating genes (8): Cla000456, Cla003692, Cla009918, Cla013825, Cla016389, Cla018456, Cla018925, Cla018926